Lysine metabolism in Porphyrobacter sanguineus DSM 11032
Subsystem of EMBL GEMs Porphyrobacter sanguineus DSM 11032, a genome-scale metabolic model of Porphyrobacter sanguineus DSM 11032. It holds 16 reactions and 8 genes.
The model file names no subsystems; reactions are grouped by the subsystem or pathway that their identifiers have in BiGG, VMH, KEGG or MetaCyc, so a group may be only a fragment of its pathway.

- L-Lysine + O2 -> CO2 + H+ + H2O + 5-Aminopentanamide in the cytosol. Lysine oxygenase (EC 1.13.12.2), no gene assigned.
- H2O + 5-Aminopentanamide -> 5-Aminopentanoate + Ammonia in the cytosol. APENTAMAH (EC 3.5.1.30), encoded by WP_072674976.1.
- 2-Oxoglutarate + 5-Aminopentanoate <-> L-Glutamate + 5-Oxopentanoate in the cytosol. 5-aminopentanoate:2-oxoglutarate aminotransferase (EC 2.6.1.48), no gene assigned.
- L-Glutamate + 2 Oxoadipate <-> 2-Oxoglutarate + L 2 Aminoadipate in the cytosol. 2 aminoadipate transaminase (EC 2.6.1.39), no gene assigned.
- H2O + NAD+ + 5-Oxopentanoate -> 2 H+ + NADH + Glutarate in the cytosol. Glutarate-semialdehyde:NAD+ oxidoreductase (EC 1.2.1.20), encoded by WP_072673492.1 or WP_072674197.1.
- ATP + CoA + Glutarate -> ADP + Phosphate + Glutaryl-CoA in the cytosol. Glutaryl-CoA synthetase (EC 6.2.1.6), encoded by WP_072675031.1.
- FAD + H+ + Glutaryl-CoA -> Crotonoyl-CoA + CO2 + FADH2 in the cytosol. Glutaryl-CoA dehydrogenase (citosol) (EC 1.3.99.7), encoded by WP_072673532.1.
- L-Lysine <-> D-Lysine in the cytosol. Lysine racemase (EC 5.1.1.9), no gene assigned.
- Pyruvate + D-Lysine <-> D-Alanine + 6-Amino-2-oxohexanoate in the cytosol. D Lysinepyruvate aminotransferase, no gene assigned.
- 6-Amino-2-oxohexanoate <-> H2O + Delta1-Piperideine-2-carboxylate in the cytosol. PPD2CSPp spontaneous cyclization reaction, no gene assigned.
- H+ + NADPH + Delta1-Piperideine-2-carboxylate -> NADP+ + L-Pipecolate in the cytosol. L PipecolateNADP 2 oxidoreductase (EC 1.5.1.21), no gene assigned.
- O2 + L-Pipecolate -> H+ + Hydrogen peroxide + 2,3,4,5-Tetrahydropyridine-2-carboxylate in the cytosol. L Pipecolateoxygen 1 6 oxidoreductase (EC 1.5.3.7), encoded by WP_084662424.1.
- H+ + H2O + 2,3,4,5-Tetrahydropyridine-2-carboxylate <-> L 2 Aminoadipate 6 semialdehyde in the cytosol. AAPSAS (EC 1.2.1.31, 1.4.1.18), no gene assigned.
- H2O + NAD+ + L 2 Aminoadipate 6 semialdehyde -> 2 H+ + NADH + L 2 Aminoadipate in the cytosol. L-aminoadipate-semialdehyde dehydrogenase (NADH) (EC 1.2.1.31), no gene assigned.
- H+ + 2 Oxoadipate + Lipoamide -> CO2 + S-Glutaryldihydrolipoamide in the cytosol. 2 Oxoadipatelipoamde 2 oxidoreductase decarboxylating and acceptor succinylating (EC 1.2.4.2), encoded by WP_072675033.1.
- CoA + S-Glutaryldihydrolipoamide -> Dihydrolipoamide + Glutaryl-CoA in the cytosol. Glutaryl CoAdihydrolipoamide S succinyltransferase (EC 2.3.1.61), encoded by WP_072675032.1.